Butanoate metabolism - Aureibacter tunicatorum
KEGG pathway atk00650
Organism: Aureibacter tunicatorum (Prokaryotes > Bacteria > Bacteroidota > Aureibacter)
Genes are placed on KEGG's reference pathway by orthology. The organism may not use every step.
Class: Metabolism > Carbohydrate metabolism

GABA (gamma-Aminobutyrate) shunt (module M00027, partly present)
1. L-Glutamate => 4-Aminobutanoate. L-Glutamate <=> 4-Aminobutanoate + CO2 (R00261, EC 4.1.1.15). Catalysed by glutamate decarboxylase: gadB (AUTU_45730).
2. 4-Aminobutanoate <=> Succinate semialdehyde. Reaction R01648 or R10178. No gene is listed for this step.
3. Succinate semialdehyde => Succinate. Succinate semialdehyde + NAD+ + H2O <=> Succinate + NADH + H+ (R00713, EC 1.2.1.16). Catalysed by succinate-semialdehyde dehydrogenase / glutarate-semialdehyde dehydrogenase: AUTU_23210, AUTU_28400. Alternatively: Succinate semialdehyde + NADP+ + H2O <=> Succinate + NADPH + H+ (R00714, EC 1.2.1.16, 1.2.1.79). Catalysed by succinate-semialdehyde dehydrogenase / glutarate-semialdehyde dehydrogenase: AUTU_23210, AUTU_28400.

Further reactions
  Succinate <=> Fumarate. Quinone + Succinate <=> Hydroquinone + Fumarate (R02164, EC 1.3.5.1). Catalysed by succinate dehydrogenase flavoprotein subunit: sdhA (AUTU_17020); succinate dehydrogenase iron-sulfur subunit: sdhB (AUTU_17010); succinate dehydrogenase cytochrome b subunit: AUTU_17030.
  Pyruvate => Acetyl-CoA. Acetyl-CoA + Formate <=> CoA + Pyruvate (R00212, EC 2.3.1.54). Catalysed by formate C-acetyltransferase: AUTU_17870.
  Pyruvate => (S)-2-Acetolactate. (S)-2-Acetolactate + CO2 <=> 2 Pyruvate (R00226, EC 2.2.1.6). Catalysed by acetolactate synthase I/II/III large subunit: AUTU_08550, ilvB (AUTU_24640); acetolactate synthase I/III small subunit: ilvH (AUTU_24650).
  Butanoyl-CoA <=> Butanoylphosphate. Butanoyl-CoA + Orthophosphate <=> CoA + Butanoylphosphate (R01174, EC 2.3.1.19). Catalysed by phosphate butyryltransferase: AUTU_48030.
  Crotonoyl-CoA => Butanoyl-CoA. Butanoyl-CoA + NAD+ <=> Crotonoyl-CoA + NADH + H+ (R01171, EC 1.3.1.44). Catalysed by enoyl-[acyl-carrier protein] reductase / trans-2-enoyl-CoA reductase (NAD+): fabV (AUTU_28880).
  Butanoic acid <=> Butanoylphosphate. ATP + Butanoic acid <=> ADP + Butanoylphosphate (R01688, EC 2.7.2.7). Catalysed by butyrate kinase: buk2_1 (AUTU_48040), buk2_2 (AUTU_49150).
  Crotonoyl-CoA <=> (S)-3-Hydroxybutanoyl-CoA. (S)-3-Hydroxybutanoyl-CoA <=> Crotonoyl-CoA + H2O (R03026, EC 4.2.1.150). Catalysed by short-chain-enoyl-CoA hydratase: crt (AUTU_02400).
  (S)-3-Hydroxybutanoyl-CoA <=> Acetoacetyl-CoA. (S)-3-Hydroxybutanoyl-CoA + NAD+ <=> Acetoacetyl-CoA + NADH + H+ (R01975, EC 1.1.1.35). Catalysed by 3-hydroxyacyl-CoA dehydrogenase: AUTU_02720.
  (S)-3-Hydroxybutanoyl-CoA <=> Acetoacetyl-CoA. (S)-3-Hydroxybutanoyl-CoA + NADP+ <=> Acetoacetyl-CoA + NADPH + H+ (R01976, EC 1.1.1.157). Catalysed by 3-hydroxybutyryl-CoA dehydrogenase: hbdA (AUTU_21850).
  Glutaconyl-1-CoA => Crotonoyl-CoA. Glutaconyl-1-CoA <=> Crotonoyl-CoA + CO2 (R03028, EC 1.3.8.6, 7.2.4.5). Catalysed by carboxybiotin decarboxylase: AUTU_26370; glutaconyl-CoA/methylmalonyl-CoA decarboxylase subunit gamma: AUTU_26360; glutaconyl-CoA/methylmalonyl-CoA decarboxylase subunit delta: AUTU_26350.
